Biosynthesis of various plant secondary metabolites - Dyella thiooxydans
KEGG pathway dtx00999
Organism: Dyella thiooxydans (Prokaryotes > Bacteria > other Gammaproteobacteria > Dyella)
Genes are placed on KEGG's reference pathway by orthology. The organism may not use every step.
Class: Metabolism > Biosynthesis of other secondary metabolites

Reactions
* L-Methionine => S-Adenosyl-L-methionine. Orthophosphate + Diphosphate + S-Adenosyl-L-methionine <=> ATP + L-Methionine + H2O (R00177, EC 2.5.1.6). Catalysed by S-adenosylmethionine synthetase: ATSB10_23110.
* cis-beta-D-Glucosyl-2-hydroxycinnamate => cis-2-Hydroxycinnamate. cis-beta-D-Glucosyl-2-hydroxycinnamate + H2O <=> cis-2-Hydroxycinnamate + D-Glucose (R04998, EC 3.2.1.21). Catalysed by beta-glucosidase: ATSB10_09950, ATSB10_14000, ATSB10_14740, ATSB10_27870, ATSB10_28150; beta-glucosidase: ATSB10_26060.
* 3-Dehydroshikimate => 3,5-Dehydroshikimate. 3-Dehydroshikimate + NADP+ <=> 3,5-Dehydroshikimate + NADPH + H+ (R12885, EC 1.1.1.25). Catalysed by shikimate dehydrogenase: ATSB10_29050.
